Pathway: Glutathione metabolism - Nitrosopumilus sp. K4
KEGG pathway nip00480
Organism: Nitrosopumilus sp. K4 (Prokaryotes > Archaea > Nitrososphaerota > Nitrosopumilus)
Projected from a reference pathway through KEGG orthologs, so not all of it need apply to this organism.
Class: Metabolism > Metabolism of other amino acids

Reactions:
Glutathione => Cys-Gly + L-Glutamate. Glutathione + H2O <=> Cys-Gly + L-Glutamate (R00494, EC 3.4.19.13). Catalysed by gamma-glutamyltranspeptidase / glutathione hydrolase: NsoK4_03200.
Cys-Gly => Glycine + L-Cysteine. Cys-Gly + H2O <=> L-Cysteine + Glycine (R00899, EC 3.4.11.1). Catalysed by leucyl aminopeptidase: NsoK4_07335.
Glutathione + L-Amino acid => (5-L-Glutamyl)-L-amino acid + Cys-Gly. Glutathione + L-Amino acid <=> Cys-Gly + (5-L-Glutamyl)-L-amino acid (R01262, EC 2.3.2.2). Catalysed by gamma-glutamyltranspeptidase / glutathione hydrolase: NsoK4_03200.
R-S-Glutathione => R-S-Cysteinylglycine + L-Glutamate. R-S-Glutathione + H2O <=> R-S-Cysteinylglycine + L-Glutamate (R03916, EC 2.3.2.2). Catalysed by gamma-glutamyltranspeptidase / glutathione hydrolase: NsoK4_03200.
R-S-Cysteinylglycine => S-Substituted L-cysteine + Glycine. R-S-Cysteinylglycine + H2O <=> S-Substituted L-cysteine + Glycine (R04951, EC 3.4.11.1). Catalysed by leucyl aminopeptidase: NsoK4_07335.
